Ergosterol biosynthesis in Penicillium nordicum

Class: Steroid metabolism. Proteins placed by automatic annotation (unreviewed entries).

Other members. Genes: ACN38_g6764 (A0A0M9WF01)
